arginine degradation I (arginase pathway)

Organism: Zea mays
Source: MaizeCyc Gramene table (computationally predicted pathway/genome database)
The source copy stores no step order; order and directions below are inferred from shared metabolites.

Reaction steps:
1. H2O + L-arginine => urea + L-ornithine (EC 3.5.3.1; ARGINASE-RXN)
   enzyme: Arginase, encoded by GBWI-49674, GBWI-49667
2. L-ornithine + 2-oxoglutarate <=> L-glutamate + L-glutamate 5-semialdehyde (EC 2.6.1.13; ORNITHINE-GLU-AMINOTRANSFORASE-RXN)
   enzyme: Ornithine aminotransferase, encoded by GBWI-86799
3. (S)-1-pyrroline-5-carboxylate + NAD+ + 2 H2O => H+ + L-glutamate + NADH (EC 1.5.1; PYRROLINECARBDEHYDROG-RXN)
   enzyme: Glutamate-5-semialdehyde dehydrogenase, encoded by GBWI-70202, GBWI-70203, GBWI-50198, GBWI-86018
   enzyme: Coniferyl-aldehyde dehydrogenase, encoded by GBWI-62382, GBWI-76956, GBWI-56484, GBWI-56487, GBWI-76955
   enzyme: Succinate-semialdehyde dehydrogenase (NAD(+)), encoded by GBWI-66335, GBWI-72749
   enzyme: 1-pyrroline-5-carboxylate dehydrogenase, encoded by GBWI-63916, GBWI-60815
   enzyme: Methylmalonate-semialdehyde dehydrogenase (acylating), encoded by GBWI-71229
   enzyme: Glyceraldehyde-3-phosphate dehydrogenase (NADP(+)), encoded by GBWI-70266

Genes (18): GBWI-49674, GBWI-49667, GBWI-86799, GBWI-70202, GBWI-70203, GBWI-62382, GBWI-76956, GBWI-66335, GBWI-63916, GBWI-50198, GBWI-56484, GBWI-71229, GBWI-86018, GBWI-56487, GBWI-72749, GBWI-70266, GBWI-60815, GBWI-76955

Identifier: ARGASEDEG-PWY
Synonyms: L-arginase degradative pathway; L-glutamate biosynthesis
Pathway class: L-arginine Degradation; L-glutamate Biosynthesis
Evidence in the reference record: computational

Summary (from the reference record of this pathway):
General Background Arginase-mediated L-arginine degradation is widely distributed in the biosphere, and is found in all primary kingdoms [PMID 8759304]. The first step in this process, catalyzed by the enzyme arginase, is the hydrolysis of L-arginine to form L-ornithine and urea. There are many variations of the arginase pathway, since the fate of the products of the arginase reaction may be different in different organisms. Variants of arginase-based L-arginine-degradation pathways include arginine degradation I (arginase pathway), arginine degradation VI (arginase 2 pathway), and arginine degradation VII (arginase 3 pathway). About This Pathway This variant is the "classical" arginase pathway, having the widest distribution. The pathway is found in mammals as well as many bacteria. In this pathway L-arginine is converted into L-glutamate in a series of three steps; following the initial step, catalyzed by arginase, L-ornithine is converted to L-glutamate γ-semialdehyde by ornithine aminotransferase (OAT). L-glutamate γ-semialdehyde undergoes a spontaneous conversion to (S)-1-pyrroline-5-carboxylate, which is then converted in the third step, catalyzed by Δ-1-pyrroline-5-carboxylate dehydrogenase, to L-glutamate. In a subsequent step glutamate dehydrogenase (GDH) removes the amino group from L-glutamate, generating 2-oxoglutarate, which is fed to the TCA cycle (see glutamate degradation I). Such conversion into L-glutamate is a common route for the degradation of amino acids, including L-glutamine, L-histidine, and L-proline (see the pathways glutamine degradation I, histidine degradation I and proline degradation). In mammals, the enzymes catalyzing the reactions of this pathway are present in the mitochondrial matrix. There are two isoforms of mammalian arginases - a mitochondrial form, including the humane arginase type 2, and a cytosolic form, which includes the human arginase type 1. The cytosolic arginases, however, are believed to be involved mostly in the urea cycle (see urea cycle) [PMID 6408859], although this notion has been questioned [PMID 15050972]. Human arginases were found in many tissues, including kidney and prostate, brain, skeletal muscle, placenta, lung, mammary gland, macrophage, uterus, testis, and gut [PMID 9256072, 15050972]. In prokaryotes, this pathway is used for the catabolism of L-arginine as either a carbon or a nitrogen source. Arginases have been detected in and characterized from several species, including bacilii [PMID 2029528, 7540694], agrobacteria [PMID 3758074, 3957872], cyanobacteria [PMID 100070, 10648527], Proteus spp. [PMID 4579440], Thermus aquaticus [PMID 64178], and mycobacteria [PMID 13192096]. However, in most of these cases the fate of L-ornithine is not known [PMID 3534538]. In some cases L-arginine can can be utilized by the organism as both carbon and nitrogen source, while in others it is used only as a nitrogen source. In addition, some organisms possess the enzyme urease, which converts the urea formed by arginase into carbon monoxide and ammonia, a favorite nitrogen source. In some strains, such as Bacillus licheniformis, the pathway is subject to strong catabolite repression during growth on glucose [PMID 5674049]. In some strains, the pathway is also subject to nitrogen catabolite repression. Such regulation is species specific and is not universal [PMID 6124533]. Although this pathway was not originally believed to act in plants, later studies provided evidence for its existence [PMID 18419821, 18621980]. For example, in Pinus sylvestris (Scots pine), this pathway appears to be required to provide the glutamate that is needed for glutamine biosynthesis during the early stages of seed germination [PMID 18621980]. However, further work will be required to determine if this is the only pathway that operates in plants, or whether additional pathways such as arginine degradation VI (arginase 2 pathway) can also contribute to arginine degradation [PMID 18419821, 9576796].
